Organism: Corynebacterium tuberculostearicum. Proteins placed by automatic annotation (unreviewed entries).

Sub-pathway: L-leucine from 3-methyl-2-oxobutanoate
Step 1 of 4: 2-isopropylmalate synthase (EC 2.3.3.13). Genes: leuA (JDP02_08740, A0A8I1HVT8)
  3-methyl-2-oxobutanoate + acetyl-CoA + H2O = (2S)-2-isopropylmalate + CoA + H(+) [RHEA:21524]
Step 2 of 4: 3-isopropylmalate dehydratase (EC 4.2.1.33). Genes: leuD (JDP02_01085, A0A8I1HPH5), leuC (JDP02_01080, A0A8I1HQ41)
  (2R,3S)-3-isopropylmalate = (2S)-2-isopropylmalate [RHEA:32287]
Step 3 of 4: 3-isopropylmalate dehydrogenase (EC 1.1.1.85). Genes: leuB (JDP02_00965, A0A8I1HT41)
  (2R,3S)-3-isopropylmalate + NAD(+) = 4-methyl-2-oxopentanoate + CO2 + NADH [RHEA:32271]
Step 4 of 4: branched-chain-amino-acid transaminase (EC 2.6.1.42). Genes: JDP02_02905 (A0A8I1LAP7)
  L-isoleucine + 2-oxoglutarate = (S)-3-methyl-2-oxopentanoate + L-glutamate [RHEA:24801]
  L-valine + 2-oxoglutarate = 3-methyl-2-oxobutanoate + L-glutamate [RHEA:24813]
  L-leucine + 2-oxoglutarate = 4-methyl-2-oxopentanoate + L-glutamate [RHEA:18321]

Pathway: L-leucine biosynthesis (amino-acid biosynthesis) in Corynebacterium tuberculostearicum.
